Organism: Beta vulgaris
Source: MapMan bin assignment (PLAZA 5.0)

Regulatory protein (1):
EL10Ac8g19306

Regulatory protein (1):
EL10Ac2g02767

MapMan bin: Cell wall organisation > cellulose > cellulose synthase complex (CSC) > CSC trafficking
Identifier: 21.1.1.3
Parent bin: Cell wall organisation > cellulose > cellulose synthase complex (CSC)
Child terms with annotated genes: Cell wall organisation > cellulose > cellulose synthase complex (CSC) > CSC trafficking > regulatory protein (SHOU4) (1); Cell wall organisation > cellulose > cellulose synthase complex (CSC) > CSC trafficking > regulatory protein (PATROL1) (1)
